Organism: Penicillium steckii. Proteins placed by automatic annotation (unreviewed entries).

Sub-pathway: formate from formaldehyde (glutathione route)
Step 1 of 3: S-(hydroxymethyl)glutathione synthase (EC 4.4.1.22). Genes: PENSTE_c001G09935 (A0A1V6U026)
  S-(hydroxymethyl)glutathione = glutathione + formaldehyde [RHEA:22488]

Pathway: formaldehyde degradation (one-carbon metabolism) in Penicillium steckii.
